One subsystem of Gut microbiome atlas model msp_0356, a genome-scale metabolic model of unclassified Clostridiales 5 (metagenomic species pangenome msp_0356): 14 reactions.
The model file names no subsystems; reactions are grouped by the subsystem or pathway that their identifiers have in BiGG, VMH, KEGG or MetaCyc, so a group may be only a fragment of its pathway.

1. Glycerol:NAD+ oxidoreductase, EC 1.1.1.1, 1.1.1.2, 1.1.1.21, 1.1.1.72
   NADH + H+ + D-Glyceraldehyde -> NAD + Glycerol  (cytosol)

2. ATP:glycerol 3-phosphotransferase, EC 2.7.1.30
   ATP + Glycerol -> ADP + Glycerol-3-phosphate  (cytosol)

3. acyl-CoA:sn-glycerol-3-phosphate 1-O-acyltransferase, EC 2.3.1.15
   Glycerol-3-phosphate + Acyl-CoA -> CoA + 1-Acyl-sn-glycerol 3-phosphate  (cytosol)

4. 1-acylglycerol-3-phosphate O-acyltransferase, EC 2.3.1.51
   1-Acyl-sn-glycerol 3-phosphate + Acyl-CoA -> CoA + 1,2-diacyl-sn-glycerol 3-phosphate  (cytosol)

5. Glycerol:NADP+ 2-oxidoreductase, EC 1.1.1.156
   NADPH + H+ + Glycerone -> NADP + Glycerol  (cytosol)

6. Glycerol:NADP+ oxidoreductase, EC 1.1.1.1, 1.1.1.2, 1.1.1.21, 1.1.1.72
   NADPH + H+ + D-Glyceraldehyde -> NADP + Glycerol  (cytosol)

7. Glycerol-ester acylhydrolase, EC 3.1.1.23, 3.1.1.79
   H2O + Glyceride -> Carboxylic acid + H+ + Glycerol  (cytosol)

8. propane-1,3-diol:NAD+ 1-oxidoreductase, EC 1.1.1.202
   NADH + H+ + 3-Hydroxypropanal -> NAD + 1,3-Propanediol  (cytosol)

9. Digalactosyl-diacylglycerol galactohydrolase, EC 3.2.1.22
   H2O + DGDG -> Galactose + MGDG  (cytosol)

10. ATP:1,2-diacylglycerol 3-phosphotransferase, EC 2.7.1.107
   ATP + 1,2-Diacyl-sn-glycerol -> ADP + 1,2-diacyl-sn-glycerol 3-phosphate  (cytosol)

11. UDPglucose:1,2-diacylglycerol 3-D-glucosyltransferase, EC 2.4.1.157
   UDP-glucose + 1,2-Diacyl-sn-glycerol <-> UDP + Glcbeta1->3acyl2Gro  (cytosol)

12. Diglucosyl diacylglycerol synthase, EC 2.4.1.-
   UDP-glucose + Glcbeta1->3acyl2Gro <-> UDP + Diglucosyl-diacylglycerol  (cytosol)

13. Phosphatidylglycerol:membrane-derived-oligosaccharide-D-glucose, EC 2.7.8.20
   Phosphatidylglycerol + Diglucosyl-diacylglycerol <-> 1,2-Diacyl-sn-glycerol + Glycerophosphoglycoglycerolipid  (cytosol)

14. UDP-sulfoquinovose:diacylglycerol alpha-D-sulfoquinovosyltransferase, EC 2.4.1.-
   UDP-6-sulfoquinovose + 1,2-Diacyl-sn-glycerol <-> UDP + SQDG  (cytosol)

Subsystem: Glycerolipid metabolism